LPS lipid A biosynthesis in Pseudomonas indica

Class: Bacterial outer membrane biogenesis. Proteins placed by automatic annotation (unreviewed entries).

Member: UDP-N-acetylglucosamine diphosphorylase (EC 2.7.7.23); glucosamine-1-phosphate N-acetyltransferase (EC 2.3.1.157). Genes: glmU (SAMN05216186_12523, A0A1G9LI57)
  N-acetyl-alpha-D-glucosamine 1-phosphate + UTP + H(+) = UDP-N-acetyl-alpha-D-glucosamine + diphosphate [RHEA:13509]
  alpha-D-glucosamine 1-phosphate + acetyl-CoA = N-acetyl-alpha-D-glucosamine 1-phosphate + CoA + H(+) [RHEA:13725]
Member: UDP-3-O-(3-hydroxymyristoyl)glucosamine N-acyltransferase (EC 2.3.1.191). Genes: lpxD (SAMN05216186_102142, A0A1G8V904)
  a UDP-3-O-[(3R)-3-hydroxyacyl]-alpha-D-glucosamine + a (3R)-hydroxyacyl-[ACP] = a UDP-2-N,3-O-bis[(3R)-3-hydroxyacyl]-alpha-D-glucosamine + holo-[ACP] + H(+) [RHEA:53836]
Member: lipid-A-disaccharide synthase (EC 2.4.1.182). Genes: lpxB (SAMN05216186_102145, A0A1G8V9A9)
  a lipid X + a UDP-2-N,3-O-bis[(3R)-3-hydroxyacyl]-alpha-D-glucosamine = a lipid A disaccharide + UDP + H(+) [RHEA:67828]
